L-homocysteine biosynthesis in Pedobacter ginsenosidimutans

Class: Amino-acid biosynthesis. Proteins placed by automatic annotation (unreviewed entries).

Sub-pathway: L-homocysteine from S-adenosyl-L-homocysteine
Step 1 of 1: adenosylhomocysteinase (EC 3.13.2.1). Genes: ahcY (ASU31_04310, A0A0T5VST0)
  S-adenosyl-L-homocysteine + H2O = L-homocysteine + adenosine [RHEA:21708]
